Histidine biosynthesis in Ferrimonas balearica DSM 9799

Genome GCF_000148645.1 (Gammaproteobacteria); 10 of 11 orthologous groups present.

- PrsA, Phosphoribosylpyrophosphate synthetase (COG0462; EC 2.7.6.1): FBAL_RS14500 (WP_013346337.1, 315 aa)
- HisG, ATP phosphoribosyltransferase (COG0040; EC 2.4.2.17): FBAL_RS08670 (WP_013345223.1, 307 aa)
- HisI2, Phosphoribosyl-ATP pyrophosphohydrolase (COG0140; EC 3.6.1.31): FBAL_RS08635 (WP_013345216.1, 202 aa)
- HisI1, Phosphoribosyl-AMP cyclohydrolase (COG0139; EC 3.5.4.19): FBAL_RS08635 (WP_013345216.1, 202 aa)
- HisA, Phosphoribosylformimino-5-aminoimidazole carboxamide ribonucleotide (ProFAR) isomerase (COG0106; EC 5.3.1.16): FBAL_RS08645 (WP_013345218.1, 245 aa)
- HisF, Imidazole glycerol-phosphate, synthase subunit (COG0107; EC 4.3.2.10): FBAL_RS08640 (WP_013345217.1, 257 aa)
- HisH, Imidazole glycerol-phosphate synthase, glutamine amidotransferase subunit (COG0118; EC 4.3.2.10): FBAL_RS08650 (WP_013345219.1, 195 aa)
- HisB2, Imidazole glycerol-phosphate dehydratase (COG0131; EC 4.2.1.19): FBAL_RS08655 (WP_013345220.1, 355 aa)
- HisB1/GmhB, Histidinol phosphatase, HAD superfamily (COG0241; EC 3.1.3.15): FBAL_RS08655 (WP_013345220.1, 355 aa), FBAL_RS12205 (WP_245544352.1, 179 aa)
- HisD, Histidinol dehydrogenase (COG0141; EC 1.1.1.23): FBAL_RS08665 (WP_013345222.1, 426 aa)
Not found in this genome: HIS2 (COG1387)
